Succinyl-CoA degradation in Tychaedon coryphoeus

Class: Ketone metabolism. Proteins placed by automatic annotation (unreviewed entries).

Sub-pathway: acetoacetyl-CoA from succinyl-CoA
Step 1 of 1: 3-oxoacid CoA-transferase (EC 2.8.3.5). Genes: Oxct1 (CERCOR_R01227, A0A851QSH1)
  a 3-oxo acid + succinyl-CoA = a 3-oxoacyl-CoA + succinate [RHEA:24564]
  acetoacetate + succinyl-CoA = acetoacetyl-CoA + succinate [RHEA:25480]
